Nitrate reduction (assimilation) in Sinorhizobium fredii NGR234

Class: Nitrogen metabolism. Proteins placed by automatic annotation (unreviewed entries).

Other members. Genes: NGR_b11390 (C3KR84)
